A KEGG organism pathway
Organism: Petrimonas sp. IBARAKI (Prokaryotes > Bacteria > Bacteroidota > Petrimonas)
Derived from the reference map by orthology, which does not show that the pathway is active here.
Only part of this genome's gene assignments is listed here.

Interactions and regulation (reference wiring, genes placed by orthology)
Orthophosphate is linked to PEIBARAKI_5467 [phoR]/PEIBARAKI_5882 [phoR] (relation type not given).

Genes
PEIBARAKI_6031: cytochrome bd quinol oxidase subunit 1 [K00425; EC 7.1.1.7]
PEIBARAKI_6030: cytochrome bd quinol oxidase subunit 2 [K00426; EC 7.1.1.7]
PEIBARAKI_4143: acetyl-CoA acetyltransferase [K00626; EC 2.3.1.9]
PEIBARAKI_4153: 3-oxoacid CoA-transferase subunit A [K01034; EC 2.8.3.8, 2.8.3.9]
PEIBARAKI_4144: coenzyme A transferase subunit beta [K01035; EC 2.8.3.8, 2.8.3.9]
PEIBARAKI_4759: Alkaline phosphatase (Precursor) [K01077; EC 3.1.3.1]
PEIBARAKI_5183: Alkaline phosphatase (Precursor) [K01077; EC 3.1.3.1]
PEIBARAKI_6697: Hypothetical protein [K01077; EC 3.1.3.1]
PEIBARAKI_5137: glutaminase A [K01425; EC 3.5.1.2]
PEIBARAKI_6688: UDP-N-Acetylglucosamine 2-epimerase [K01791; EC 5.1.3.14]
PEIBARAKI_4514: glutamine synthetase [K01915; EC 6.3.1.2]
PEIBARAKI_6257: glutamine synthetase [K01915; EC 6.3.1.2]
PEIBARAKI_6689: nucleotide sugar dehydrogenase [K02472; EC 1.1.1.336]
PEIBARAKI_4604: Hypothetical protein [K04771; EC 3.4.21.107]
PEIBARAKI_6875: Anti-sigma factor [K07165]
PEIBARAKI_6889: Sigma factor regulatory protein, FecR/PupR family [K07165]
PEIBARAKI_5467: Hypothetical protein [K07636; EC 2.7.13.3]
PEIBARAKI_5882: Hypothetical protein [K07636; EC 2.7.13.3]
PEIBARAKI_5520: Hypothetical protein [K08082; EC 2.7.13.3]
PEIBARAKI_6068: Hypothetical protein [K12340]
PEIBARAKI_5382: Capsular exopolysaccharide family [K16692; EC 2.7.10.3]
PEIBARAKI_5239: Hypothetical protein [K25307; EC 3.1.3.48]

The pathway described above: Two-component system - Petrimonas sp. IBARAKI
KEGG pathway pet02020
Class: Environmental Information Processing > Signal transduction
